Na+-translocating NADH dehydrogenase in Mangrovimonas YM274

Genome GCF_030908385.1 (Bacteroidota); 6 of 7 orthologous groups present.

- NqrA, Na+-transporting NADH:ubiquinone oxidoreductase, subunit NqrA (COG1726; EC 7.2.1.1): RBH95_RS14750 (WP_307900332.1, 451 aa)
- NqrB, Na+-transporting NADH:ubiquinone oxidoreductase, subunit NqrB (COG1805; EC 7.2.1.1): RBH95_RS14745 (WP_307900331.1, 399 aa)
- NqrC, Na+-transporting NADH:ubiquinone oxidoreductase, subunit NqrC (COG2869; EC 7.2.1.1): RBH95_RS14740 (WP_307900330.1, 250 aa)
- NqrD, Na+-transporting NADH:ubiquinone oxidoreductase, subunit NqrD (COG1347; EC 7.2.1.1): RBH95_RS14735 (WP_307900329.1, 214 aa)
- NqrE, Na+-transporting NADH:ubiquinone oxidoreductase, subunit NqrE (COG2209; EC 7.2.1.1): RBH95_RS14730 (WP_307900328.1, 239 aa)
- NqrF, Na+-transporting NADH:ubiquinone oxidoreductase, subunit NqrF (COG2871; EC 7.2.1.1): RBH95_RS14725 (WP_307900327.1, 436 aa)
Not found in this genome: NqrM (COG2991)
